1,4-dihydroxy-2-naphthoate biosynthesis in Succinivibrio dextrinosolvens

Class: Quinol/quinone metabolism. Proteins placed by automatic annotation (unreviewed entries).

Sub-pathway: 1,4-dihydroxy-2-naphthoate from chorismate
Step 6 of 7: 1,4-dihydroxy-2-naphthoyl-CoA synthase (EC 4.1.3.36). Genes: menB (SAMN04487865_10505, A0A662ZB58)
  2-succinylbenzoyl-CoA + H(+) = 1,4-dihydroxy-2-naphthoyl-CoA + H2O [RHEA:26562]
